Pathway: One carbon pool by folate - Novosphingobium aromaticivorans
KEGG pathway nar00670
Organism: Novosphingobium aromaticivorans (Prokaryotes > Bacteria > Alphaproteobacteria > Novosphingobium)
Genes are placed on KEGG's reference pathway by orthology. The organism may not use every step.
Class: Metabolism > Metabolism of cofactors and vitamins

[C1-unit interconversion, prokaryotes (module M00140, partly present)]
Step 1: Tetrahydrofolate <=> 5,10-Methylenetetrahydrofolate. 5,10-Methylenetetrahydrofolate + Glycine + H2O <=> Tetrahydrofolate + L-Serine (R00945, EC 2.1.2.1). Catalysed by glycine hydroxymethyltransferase: Saro_2240.
Step 2: 5,10-Methylenetetrahydrofolate <=> 5,10-Methenyltetrahydrofolate. 5,10-Methylenetetrahydrofolate + NADP+ <=> 5,10-Methenyltetrahydrofolate + NADPH (R01220, EC 1.5.1.5). Catalysed by methylenetetrahydrofolate dehydrogenase (NADP+) / methenyltetrahydrofolate cyclohydrolase: Saro_3300, Saro_3791.
Step 3: 5,10-Methenyltetrahydrofolate <=> 10-Formyltetrahydrofolate. 5,10-Methenyltetrahydrofolate + H2O <=> 10-Formyltetrahydrofolate + H+ (R01655, EC 3.5.4.9). Catalysed by methylenetetrahydrofolate dehydrogenase (NADP+) / methenyltetrahydrofolate cyclohydrolase: Saro_3300, Saro_3791.
Step 4: 10-Formyltetrahydrofolate <=> Tetrahydrofolate. Reaction R00943. No gene is listed for this step.

[Further reactions]
* 5-Methyltetrahydrofolate <=> Tetrahydrofolate. 5-Methyltetrahydrofolate + L-Homocysteine <=> Tetrahydrofolate + L-Methionine (R00946, EC 2.1.1.13). Catalysed by 5-methyltetrahydrofolate--homocysteine methyltransferase: Saro_3207, Saro_3206.
* Tetrahydrofolate <=> 5,10-Methylenetetrahydrofolate. [Protein]-S8-aminomethyldihydrolipoyllysine + Tetrahydrofolate <=> Dihydrolipoylprotein + 5,10-Methylenetetrahydrofolate + Ammonia (R04125, EC 2.1.2.10). Catalysed by glycine cleavage system T protein (aminomethyltransferase): Saro_1850.
* 5,10-Methylenetetrahydrofolate <=> Dihydrofolate. dUMP + 5,10-Methylenetetrahydrofolate <=> Dihydrofolate + dTMP (R02101, EC 2.1.1.45). Catalysed by thymidylate synthase: Saro_1977.
* Dihydrofolate <=> Tetrahydrofolate. Tetrahydrofolate + NAD+ <=> Dihydrofolate + NADH + H+ (R00936, EC 1.5.1.3). Catalysed by dihydrofolate reductase: Saro_3262.
* Dihydrofolate <=> Tetrahydrofolate. Tetrahydrofolate + NADP+ <=> Dihydrofolate + NADPH + H+ (R00939, EC 1.5.1.3). Catalysed by dihydrofolate reductase: Saro_3262.
* 5,10-Methylenetetrahydrofolate => 5-Methyltetrahydrofolate. 5-Methyltetrahydrofolate + NAD+ <=> 5,10-Methylenetetrahydrofolate + NADH + H+ (R07168, EC 1.5.1.54). Catalysed by methylenetetrahydrofolate reductase (NADH): Saro_3208, Saro_2860.
* 5,10-Methenyltetrahydrofolate => Folinic acid. Folinic acid <=> 5,10-Methenyltetrahydrofolate + H2O (R02300, EC 2.1.2.10). Catalysed by glycine cleavage system T protein (aminomethyltransferase): Saro_1850.
* Folinic acid => 5,10-Methenyltetrahydrofolate. ATP + Folinic acid + H+ <=> ADP + Orthophosphate + 5,10-Methenyltetrahydrofolate (R02301, EC 6.3.3.2). Catalysed by 5-formyltetrahydrofolate cyclo-ligase: Saro_1971.
* 5,10-Methenyltetrahydrofolate => Tetrahydrofolate. 5'-Phosphoribosylglycinamide + 5,10-Methenyltetrahydrofolate + H2O <=> 5'-Phosphoribosyl-N-formylglycinamide + Tetrahydrofolate (R04326, EC 2.1.2.2). Catalysed by phosphoribosylglycinamide formyltransferase 1: Saro_0898.
* 10-Formyltetrahydrofolate => Tetrahydrofolate. 10-Formyltetrahydrofolate + H2O <=> Formate + Tetrahydrofolate (R00944, EC 3.5.1.10). Catalysed by formyltetrahydrofolate deformylase: Saro_2862.
* 10-Formyltetrahydrofolate => Tetrahydrofolate. L-Methionyl-tRNA + 10-Formyltetrahydrofolate <=> Tetrahydrofolate + N-Formylmethionyl-tRNA (R03940, EC 2.1.2.9). Catalysed by methionyl-tRNA formyltransferase: Saro_2894.
* 10-Formyltetrahydrofolate <=> Tetrahydrofolate. 10-Formyltetrahydrofolate + 5'-Phosphoribosylglycinamide <=> Tetrahydrofolate + 5'-Phosphoribosyl-N-formylglycinamide (R04325, EC 2.1.2.2). Catalysed by phosphoribosylglycinamide formyltransferase 1: Saro_0898.
* 10-Formyltetrahydrofolate <=> Tetrahydrofolate. 10-Formyltetrahydrofolate + 1-(5'-Phosphoribosyl)-5-amino-4-imidazolecarboxamide <=> Tetrahydrofolate + 1-(5'-Phosphoribosyl)-5-formamido-4-imidazolecarboxamide (R04560, EC 2.1.2.3). Catalysed by phosphoribosylaminoimidazolecarboxamide formyltransferase / IMP cyclohydrolase: Saro_0106.
* Folate => Tetrahydrofolate. Tetrahydrofolate + 2 NAD+ <=> Folate + 2 NADH + 2 H+ (R00937, EC 1.5.1.3). Catalysed by dihydrofolate reductase: Saro_3262.
* Folate => Tetrahydrofolate. Tetrahydrofolate + 2 NADP+ <=> Folate + 2 NADPH + 2 H+ (R00940, EC 1.5.1.3). Catalysed by dihydrofolate reductase: Saro_3262.
* Folate <=> Dihydrofolate. Dihydrofolate + NAD+ <=> Folate + NADH + H+ (R02235, EC 1.5.1.3). Catalysed by dihydrofolate reductase: Saro_3262.
* Folate <=> Dihydrofolate. Dihydrofolate + NADP+ <=> Folate + NADPH + H+ (R02236, EC 1.5.1.3). Catalysed by dihydrofolate reductase: Saro_3262.

[Compounds on the reference map, across all species]
Tetrahydrofolate; 5,10-Methylenetetrahydrofolate; 10-Formyltetrahydrofolate; Dihydrofolate; 5-Methyltetrahydrofolate; 5,10-Methenyltetrahydrofolate; Folate; 5-Formiminotetrahydrofolate; Folinic acid

[Modules complete in this genome]
* Glycine cleavage system (M00621)

[Related pathways]
* Folate biosynthesis
